A KEGG organism pathway
Organism: Parabacteroides johnsonii (Prokaryotes > Bacteria > Bacteroidota > Parabacteroides)
Derived from the reference map by orthology, which does not show that the pathway is active here.

Reaction sequence 1:
Step 1: Chorismate => Anthranilate. Chorismate + Ammonia <=> Anthranilate + Pyruvate + H2O (R00985, EC 4.1.3.27). Catalysed by anthranilate synthase component I: LK449_04165; anthranilate synthase component II: LK449_04160. Alternatively: Chorismate + L-Glutamine <=> Anthranilate + Pyruvate + L-Glutamate (R00986, EC 4.1.3.27). Catalysed by anthranilate synthase component I: LK449_04165; anthranilate synthase component II: LK449_04160.
Step 2: Anthranilate <=> N-(5-Phospho-D-ribosyl)anthranilate. N-(5-Phospho-D-ribosyl)anthranilate + Diphosphate <=> Anthranilate + 5-Phospho-alpha-D-ribose 1-diphosphate (R01073, EC 2.4.2.18). Catalysed by anthranilate phosphoribosyltransferase: trpD (LK449_04155).
Step 3: N-(5-Phospho-D-ribosyl)anthranilate <=> 1-(2-Carboxyphenylamino)-1-deoxy-D-ribulose 5-phosphate (R03509, EC 5.3.1.24). Catalysed by phosphoribosylanthranilate isomerase: LK449_04145.
Step 4: 1-(2-Carboxyphenylamino)-1-deoxy-D-ribulose 5-phosphate <=> Indoleglycerol phosphate. 1-(2-Carboxyphenylamino)-1-deoxy-D-ribulose 5-phosphate <=> Indoleglycerol phosphate + CO2 + H2O (R03508, EC 4.1.1.48). Catalysed by indole-3-glycerol phosphate synthase: trpC (LK449_04150).
Step 5: Indoleglycerol phosphate <=> L-Tryptophan. L-Serine + Indoleglycerol phosphate <=> L-Tryptophan + D-Glyceraldehyde 3-phosphate + H2O (R02722, EC 4.2.1.20). Catalysed by tryptophan synthase alpha chain: trpA (LK449_04140); tryptophan synthase beta chain: trpB (LK449_04170); tryptophan synthase beta chain: LK449_15480.

Reaction sequence 2 (genes listed for only part of it):
Step 1: Phosphoenolpyruvate + D-Erythrose 4-phosphate => 2-Dehydro-3-deoxy-D-arabino-heptonate 7-phosphate. Reaction R01826. No gene is listed for this step.
Step 2: 2-Dehydro-3-deoxy-D-arabino-heptonate 7-phosphate => 3-Dehydroquinate. 2-Dehydro-3-deoxy-D-arabino-heptonate 7-phosphate <=> 3-Dehydroquinate + Orthophosphate (R03083, EC 4.2.3.4). Catalysed by 3-dehydroquinate synthase: aroB (LK449_14655).
Step 3: 3-Dehydroquinate <=> 3-Dehydroshikimate. 3-Dehydroquinate <=> 3-Dehydroshikimate + H2O (R03084, EC 4.2.1.10). Catalysed by 3-dehydroquinate dehydratase II: aroQ (LK449_14995).
Step 4: 3-Dehydroshikimate <=> Shikimate. Reaction R02413. No gene is listed for this step.
Step 5: Shikimate => Shikimate 3-phosphate. ATP + Shikimate <=> ADP + Shikimate 3-phosphate (R02412, EC 2.7.1.71). Catalysed by shikimate kinase: LK449_17375.
Step 6: Shikimate 3-phosphate <=> 5-O-(1-Carboxyvinyl)-3-phosphoshikimate. Phosphoenolpyruvate + Shikimate 3-phosphate <=> Orthophosphate + 5-O-(1-Carboxyvinyl)-3-phosphoshikimate (R03460, EC 2.5.1.19). Catalysed by 3-phosphoshikimate 1-carboxyvinyltransferase: LK449_15825.
Step 7: 5-O-(1-Carboxyvinyl)-3-phosphoshikimate => Chorismate. 5-O-(1-Carboxyvinyl)-3-phosphoshikimate <=> Chorismate + Orthophosphate (R01714, EC 4.2.3.5). Catalysed by chorismate synthase: aroC (LK449_13700).

Reaction sequence 3:
Step 1: Chorismate <=> Prephenate (R01715, EC 5.4.99.5). Catalysed by chorismate mutase: LK449_04920.
Step 2: Prephenate => Phenylpyruvate. Prephenate <=> Phenylpyruvate + H2O + CO2 (R01373, EC 4.2.1.51). Catalysed by prephenate dehydratase: LK449_04930.
Step 3: Phenylpyruvate <=> L-Phenylalanine. L-Phenylalanine + 2-Oxoglutarate <=> Phenylpyruvate + L-Glutamate (R00694, EC 2.6.1.1, 2.6.1.9). Catalysed by aspartate aminotransferase: LK449_11750, LK449_18865; histidinol-phosphate aminotransferase: hisC (LK449_07340).

Further reactions:
- 3-(4-Hydroxyphenyl)pyruvate <=> L-Tyrosine. L-Tyrosine + 2-Oxoglutarate <=> 3-(4-Hydroxyphenyl)pyruvate + L-Glutamate (R00734, EC 2.6.1.1, 2.6.1.9). Catalysed by aspartate aminotransferase: LK449_11750, LK449_18865; histidinol-phosphate aminotransferase: hisC.
- L-Arogenate => L-Phenylalanine. L-Arogenate <=> L-Phenylalanine + H2O + CO2 (R00691, EC 4.2.1.51). Catalysed by prephenate dehydratase: LK449_04930.
- Indoleglycerol phosphate <=> Indole. Indoleglycerol phosphate <=> Indole + D-Glyceraldehyde 3-phosphate (R02340, EC 4.2.1.20). Catalysed by tryptophan synthase alpha chain: trpA; tryptophan synthase beta chain: trpB; tryptophan synthase beta chain: LK449_15480.
- Indole => L-Tryptophan. L-Serine + Indole <=> L-Tryptophan + H2O (R00674, EC 4.2.1.20). Catalysed by tryptophan synthase alpha chain: trpA; tryptophan synthase beta chain: trpB; tryptophan synthase beta chain: LK449_15480.

Name of this pathway: Phenylalanine, tyrosine and tryptophan biosynthesis - Parabacteroides johnsonii
KEGG pathway pjo00400
Class: Metabolism > Amino acid metabolism

Modules complete in this genome:
- Tryptophan biosynthesis, chorismate => tryptophan (M00023)
